Pathway: Tryptophan metabolism - Streptomyces flavofungini
KEGG pathway sfp00380
Organism: Streptomyces flavofungini (Prokaryotes > Bacteria > Actinomycetota > Streptomyces)
Derived from the reference map by orthology, which does not show that the pathway is active here.
Class: Metabolism > Amino acid metabolism

## Reactions
* L-Tryptophan => L-Formylkynurenine. L-Tryptophan + Oxygen <=> L-Formylkynurenine (R00678, EC 1.13.11.11). Catalysed by tryptophan 2,3-dioxygenase: QUY26_18220.
* 3-Hydroxy-L-kynurenine => 3-Hydroxyanthranilate. 3-Hydroxy-L-kynurenine + H2O <=> 3-Hydroxyanthranilate + L-Alanine (R02668, EC 3.7.1.3). Catalysed by kynureninase: kynU (QUY26_18215).
* 2-Aminophenol => 2-Aminophenoxazin-3-one. 4 2-Aminophenol + 3 Oxygen <=> 2 2-Aminophenoxazin-3-one + 6 H2O (R00074, EC 1.10.3.4). Catalysed by o-aminophenol oxidase: QUY26_08165.
* 3-Hydroxyanthranilate => Cinnavalininate. 2 3-Hydroxyanthranilate + 4 Oxygen <=> Cinnavalininate + 2 Superoxide + 2 Hydrogen peroxide + 2 H+ (R02670, EC 1.11.1.21, 1.11.1.6). Catalysed by catalase: QUY26_07660, QUY26_12580, QUY26_13375, QUY26_36505; catalase-peroxidase: katG (QUY26_00825).
* Indole-3-acetaldehyde => Indole-3-acetate. Indole-3-acetaldehyde + NAD+ + H2O <=> Indole-3-acetate + NADH + H+ (R02678, EC 1.2.1.3). Catalysed by aldehyde dehydrogenase (NAD+): QUY26_14160, QUY26_17055, QUY26_28370, QUY26_32145, QUY26_36430, QUY26_39420.
* (Indol-3-yl)acetamide => Indole-3-acetate. (Indol-3-yl)acetamide + H2O <=> Indole-3-acetate + Ammonia (R03096, EC 3.5.1.4). Catalysed by amidase: QUY26_00855, QUY26_03570, QUY26_04195, QUY26_35775.
* L-Formylkynurenine => Formylanthranilate. L-Formylkynurenine + H2O <=> Formylanthranilate + L-Alanine (R03936, EC 3.7.1.3). Catalysed by kynureninase: kynU.
* L-Kynurenine => Anthranilate. L-Kynurenine + H2O <=> Anthranilate + L-Alanine (R00987, EC 3.7.1.3). Catalysed by kynureninase: kynU.
* 3-Hydroxykynurenamine => 4,8-Dihydroxyquinoline. 3-Hydroxykynurenamine + Oxygen <=> 4,8-Dihydroxyquinoline + Ammonia + Hydrogen peroxide (R04907, EC 1.4.3.4). Catalysed by monoamine oxidase: QUY26_39235.
* 2-Oxoadipate => Glutaryl-CoA. 2-Oxoadipate + CoA + NAD+ <=> Glutaryl-CoA + CO2 + NADH + H+ (R01933, EC 1.2.1.-). Catalysed by dihydrolipoyl dehydrogenase: lpdA (QUY26_29220), lpdA (QUY26_35390).
* Glutaryl-CoA => Crotonoyl-CoA. Glutaryl-CoA + Electron-transferring flavoprotein <=> Crotonoyl-CoA + Reduced electron-transferring flavoprotein + CO2 (R02488, EC 1.3.8.6). Catalysed by glutaryl-CoA dehydrogenase: QUY26_31815.
* Crotonoyl-CoA => (S)-3-Hydroxybutanoyl-CoA. (S)-3-Hydroxybutanoyl-CoA <=> Crotonoyl-CoA + H2O (R03026, EC 4.2.1.17). Catalysed by enoyl-CoA hydratase: QUY26_01935, QUY26_11215; 3-hydroxyacyl-CoA dehydrogenase / enoyl-CoA hydratase / 3-hydroxybutyryl-CoA epimerase: QUY26_05905.
* (S)-3-Hydroxybutanoyl-CoA => Acetoacetyl-CoA. (S)-3-Hydroxybutanoyl-CoA + NAD+ <=> Acetoacetyl-CoA + NADH + H+ (R01975, EC 1.1.1.35). Catalysed by 3-hydroxyacyl-CoA dehydrogenase / enoyl-CoA hydratase / 3-hydroxybutyryl-CoA epimerase: QUY26_05905.
* Acetoacetyl-CoA => Acetyl-CoA. 2 Acetyl-CoA <=> CoA + Acetoacetyl-CoA (R00238, EC 2.3.1.9). Catalysed by acetyl-CoA C-acetyltransferase: QUY26_05910, QUY26_11735, QUY26_23720, QUY26_36945.
* 5-Hydroxykynurenamine => 4,6-Dihydroxyquinoline. 5-Hydroxykynurenamine + H2O + Oxygen <=> 4,6-Dihydroxyquinoline + Ammonia + Hydrogen peroxide + H2O (R04908, EC 1.4.3.4). Catalysed by monoamine oxidase: QUY26_39235.
* Serotonin => 5-Hydroxyindoleacetaldehyde. Serotonin + H2O + Oxygen <=> 5-Hydroxyindoleacetaldehyde + Ammonia + Hydrogen peroxide (R02908, EC 1.4.3.4). Catalysed by monoamine oxidase: QUY26_39235.
* 5-Hydroxyindoleacetaldehyde => 5-Hydroxyindoleacetate. 5-Hydroxyindoleacetaldehyde + NAD+ + H2O <=> 5-Hydroxyindoleacetate + H+ + NADH (R04903, EC 1.2.1.3). Catalysed by aldehyde dehydrogenase (NAD+): QUY26_14160, QUY26_17055, QUY26_28370, QUY26_32145, QUY26_36430, QUY26_39420.
* Tryptamine => Indole-3-acetaldehyde. Tryptamine + H2O + Oxygen <=> Indole-3-acetaldehyde + Ammonia + Hydrogen peroxide (R02173, EC 1.4.3.4). Catalysed by monoamine oxidase: QUY26_39235.
